# Chromatin organisation > DNA methylation > RNA-directed DNA methylation (RdDM) pathway > regulatory protein (IDN/IDP)

Organism: Asparagus officinalis
Source: MapMan bin assignment (PLAZA 5.0)

Genes assigned to this bin (5):
evm.TU.AsparagusV1_07.181.V1.1, evm.TU.AsparagusV1_02.139.V1.1, evm.TU.AsparagusV1_05.338.V1.1, evm.TU.AsparagusV1_07.180.V1.1, evm.TU.AsparagusV1_02.140.V1.1

Identifier: 12.5.1.4
Parent bin: Chromatin organisation > DNA methylation > RNA-directed DNA methylation (RdDM) pathway
